L-lysine biosynthesis via DAP pathway in Athelia psychrophila

Class: Amino-acid biosynthesis. Proteins placed by automatic annotation (unreviewed entries).

Sub-pathway: (S)-tetrahydrodipicolinate from L-aspartate
Step 2 of 4: aspartate-semialdehyde dehydrogenase (EC 1.2.1.11). Genes: FIBSPDRAFT_953626 (A0A166K7L7)
  L-aspartate 4-semialdehyde + phosphate + NADP(+) = 4-phospho-L-aspartate + NADPH + H(+) [RHEA:24284]
